Organism: Comamonas aquatica DA1877. Proteins placed by automatic annotation (unreviewed entries).

Member: UDP-N-acetylglucosamine diphosphorylase (EC 2.7.7.23); glucosamine-1-phosphate N-acetyltransferase (EC 2.3.1.157). Genes: glmU (AX13_15620, A0A014MRG1)
  N-acetyl-alpha-D-glucosamine 1-phosphate + UTP + H(+) = UDP-N-acetyl-alpha-D-glucosamine + diphosphate [RHEA:13509]
  alpha-D-glucosamine 1-phosphate + acetyl-CoA = N-acetyl-alpha-D-glucosamine 1-phosphate + CoA + H(+) [RHEA:13725]
Member: UDP-3-O-(3-hydroxymyristoyl)glucosamine N-acyltransferase (EC 2.3.1.191). Genes: lpxD (AX13_16540, A0A014MFJ6)
  a UDP-3-O-[(3R)-3-hydroxyacyl]-alpha-D-glucosamine + a (3R)-hydroxyacyl-[ACP] = a UDP-2-N,3-O-bis[(3R)-3-hydroxyacyl]-alpha-D-glucosamine + holo-[ACP] + H(+) [RHEA:53836]
Member: lipid-A-disaccharide synthase (EC 2.4.1.182). Genes: lpxB (AX13_16525, A0A014NM02)
  a lipid X + a UDP-2-N,3-O-bis[(3R)-3-hydroxyacyl]-alpha-D-glucosamine = a lipid A disaccharide + UDP + H(+) [RHEA:67828]

Pathway: LPS lipid A biosynthesis (bacterial outer membrane biogenesis) in Comamonas aquatica DA1877.
